A KEGG organism pathway
Organism: Flavobacterium anhuiense (Prokaryotes > Bacteria > Bacteroidota > Flavobacterium)
The steps and any description are KEGG's general ones. This genome's genes are matched to them by orthology.

[Genes]
* secY (BB050_02141): Protein translocase subunit SecY [K03076]
* secE (BB050_00663): Protein translocase subunit SecE [K03073]
* BB050_00777: preprotein translocase subunit SecG [K03075]
* secD (BB050_00386): Protein translocase subunit SecD [K12257]
* BB050_00441: preprotein translocase subunit YajC [K03210]
* yidC (BB050_00250): Membrane protein insertase YidC [K03217]
* secA (BB050_02561): Protein translocase subunit SecA [K03070; EC 7.4.2.8]
* secB (BB050_00312): Protein-export protein SecB [K03071]
* ffh (BB050_02278): Signal recognition particle protein [K03106; EC 3.6.5.4]
* ftsY (BB050_02585): Signal recognition particle receptor FtsY [K03110]
* tatA_1 (BB050_00837): Sec-independent protein translocase protein TatA [K03116]
* tatA_2 (BB050_01586): Sec-independent protein translocase protein TatA [K03116]
* tatC2 (BB050_02232): Sec-independent protein translocase protein TatCy [K03118]
* lepB (BB050_02313): Signal peptidase I [K03100; EC 3.4.21.89]
* lspA (BB050_01865): Lipoprotein signal peptidase [K03101; EC 3.4.23.36]

The pathway described above: Protein export - Flavobacterium anhuiense
KEGG pathway fjg03060
Class: Genetic Information Processing > Folding, sorting and degradation
